Target: Togaram2
Organism: Mus musculus (translated from human by orthology)
Identifier: Q3TYG6
Protein name: TOG array regulator of axonemal microtubules protein 2

Regulation collected from pathway and interaction resources:
- Ar (Androgen receptor) regulates transcription of Togaram2 [HTRIdb; PMID 20610535]
- Foxp3 (Forkhead box protein P3) regulates transcription of Togaram2 [HTRIdb; PMID 20554955]